Pathway: Phosphotransferase system (PTS) - Microcella humidisoli
KEGG pathway mhum02060
Organism: Microcella humidisoli (Prokaryotes > Bacteria > Actinomycetota > Microcella)
Derived from the reference map by orthology, which does not show that the pathway is active here.
Class: Environmental Information Processing > Membrane transport

The phosphoenolpyruvate (PEP)-dependent phosphotransferase system (PTS) is a major mechanism used by bacteria for uptake of carbohydrates, particularly hexoses, hexitols, and disaccharides, where the source of energy is from PEP. The PTS consists of two general components, enzyme I (EI) and histidine phosphocarrier protein (HPr), and of membrane-bound sugar specific permeases (enzymes II). Each enzyme II (EII) complex consists of one or two hydrophobic integral membrane domains (domains C and D) and two hydrophilic domains (domains A and B). EII complexes may exist as distinct proteins or as a single multidomain protein. The PTS catalyzes the uptake of carbohydrates and their conversion into their respective phosphoesters during transport. There are four successive phosphoryl transfers in the PTS. Initial autophosphorylation of EI, using PEP as a substrate, is followed by transfer of the phosphoryl group from EI to HPr. EIIA catalyzes the self-phosphoryl transfer from HPr after which the phosphoryl group is transferred to histidine or cysteine residues of EIIB. The sugar is transported through the membrane-bound EIIC and is phosphorylated by the appropriate sugar-specific EIIB.

Interactions and regulation (reference wiring, genes placed by orthology)
* Key: -> activation, -| inhibition, => induced expression, =| repressed expression, --- binding, -+- dissociation, ..> indirect effect, -/- lost interaction, ... state change.
* Ascorbate is linked to the complex of NNL39_02795 [ulaC] + NNL39_02790 [ulaB] (relation type not given)
* The complex of NNL39_02795 [ulaC] + NNL39_02790 [ulaB] is linked to L-Ascorbate 6-phosphate (relation type not given)

Genes
* ptsP (NNL39_06985): phosphoenolpyruvate--protein phosphotransferase [K08483; EC 2.7.3.9]
* NNL39_02795: PTS sugar transporter subunit IIA [K02821; EC 2.7.1.194]
* NNL39_02790: PTS sugar transporter subunit IIB [K02822; EC 2.7.1.194]
